Activation of GABAB receptors

Organism: Canis familiaris
Source: Reactome R-CFA-991365; GO: chemical synaptic transmission (GO:0007268)

Inferred computationally, by protein orthology, from the curated human pathway; names of forms and residue numbers follow that pathway's proteins.

Part of: GABA B receptor activation
Sub-pathways:
- Adenylate cyclase inhibitory pathway
- Inhibition of voltage gated Ca2+ channels via Gbeta/gamma subunits

PMID: 20655481

Members (sub-pathways included) (39): A0A8I3RYN2, ADCY1, ADCY2, ADCY3, ADCY4, ADCY5, ADCY6, ADCY7, ADCY8, ADCY9, GABBR1, GABBR2, GNAI1, GNAI2, GNAI3, GNAL, GNAT3, GNB1, GNB2, GNB3, GNB4, GNB5, GNG11, GNG13, GNG2, GNG3, GNG4, GNG8, GNGT1, GNGT2, KCNJ10, KCNJ12, KCNJ15, KCNJ16, KCNJ2, KCNJ3, KCNJ6, KCNJ9, LOC119877015